Reactions with no subsystem in Micromonospora carbonacea DSM 43168
Subsystem of EMBL GEMs Micromonospora carbonacea DSM 43168, a genome-scale metabolic model of Micromonospora carbonacea DSM 43168. It holds 25 reactions and 20 genes.

reaction | equation | compartment | EC | gene rule | PMID
Alcohol dehydrogenase (propanol) | NAD+ + 1-Propanol <-> H+ + NADH + Propanal | cytosol | 1.1.1.202 | WP_074474099.1 | -
Arsenate reductase (thioredoxin) | Arsenate + Reduced thioredoxin -> Arsenite + H2O + Oxidized thioredoxin | cytosol | 1.20.4.4 | WP_074473205.1 | -
Oxygen Independent coproporphyrinogen-III oxidase | 2 S-Adenosyl-L-methionine + Coproporphyrinogen III + 2 NADPH + 2 Ferredoxin (oxidized form 4:2) -> 2 CO2 + 2 5'-Deoxyadenosine + 2 H+ + 2 L-Methionine + 2 NADP+ + Protoporphyrinogen IX + 2 Ferredoxin (reduced form 4:2) | cytosol | - | WP_074476299.1 | -
Biomass reaction | 0.000215957 10-Formyltetrahydrofolate + 0.497466 L-Alanine + 0.000215957 S-Adenosyl-L-methionine + 0.286451 L-Arginine + 0.233442 L-Asparagine + 0.233442 L-Aspartate + 52.4155 ATP + 0.00504062 Calcium + 0.00504062 Chloride + 0.000557809 CoA + 9.68419e-05 Co2+ + 0.129292 CTP + 0.000686609 Cu2+ + 0.0886878 L-Cysteine + 0.0253397 DATP + 0.0261638 DCTP + 0.0261638 DGTP + 0.0253397 DTTP + 0.000215957 FAD + 0.00650293 Fe2+ + 0.00756142 Fe3+ + 0.254849 L-Glutamine + 0.254849 L-Glutamate + 0.59329 Glycine + 0.208303 GTP + 47.0666 H2O + 0.0917461 L-Histidine + 0.281354 L-Isoleucine + 0.189029 Potassium + 0.436303 L-Leucine + 0.332324 L-Lysine + 0.148832 L-Methionine + 0.00840103 Magnesium + 0.000215957 5,10-Methylenetetrahydrofolate + 0.000669178 Mn2+ + 9.68419e-05 Menaquinol 8 + 0.00177318 NAD+ + 0.000432883 NADP+ + 0.179414 L-Phenylalanine + 0.214074 L-Proline + 0.000215957 Pyridoxal 5'-phosphate + 0.000215957 Riboflavin + 0.208977 L-Serine + 0.004201 Sulfate + 0.000215957 5,6,7,8-Tetrahydrofolate + 0.000215957 Thiamine diphosphate + 0.245675 L-Threonine + 0.0550478 L-Tryptophan + 0.133541 L-Tyrosine + 0.0968419 Undecaprenyl-diphospho-N-acetylmuramoyl-(N-acetylglucosamine)-L-ala-D-glu-meso-2,6-diaminopimeloyl-D-ala-D-ala + 0.139553 UTP + 0.409798 L-Valine + 0.000330231 Zinc -> 52.2462 ADP + 52.2462 H+ + 52.242 Phosphate + 0.749462 Diphosphate | cytosol | - | - | -
Cysteine transaminase irreversible | L-Glutamate + Mercaptopyruvate -> 2-Oxoglutarate + L-Cysteine | cytosol | 2.6.1.3 | WP_074474431.1 | -
Cysteine lyase (nadph) | L-Cysteine + H+ + NADPH -> L-Alanine + Hydrogen sulfide + NADP+ | cytosol | - | WP_083302845.1 | -
Cystathionine b synthase | L-Homocysteine + L-Serine -> H2O + L Cystathionine | cytosol | - | - | -
Cystathionine g lyase | H2O + L Cystathionine -> 2-Oxobutanoate + L-Cysteine + Ammonium | cytosol | - | WP_074479322.1 | -
3 hydroxyacyl CoA dehydratase  3 hydroxydodecanoyl CoA | (S)-3-Hydroxydodecanoyl-CoA <-> H2O + Trans Dodec 2 enoyl CoA | cytosol | - | WP_074472806.1 or WP_074475579.1 | -
NAD(P)H-flavin oxidoreductase | Reduced FMN + NADP+ -> FMN + H+ + NADPH | cytosol | 1.5.1.39 | WP_074479109.1 | -
3 hydroxyacyl CoA dehydrogenase  acetoacetyl CoA | Acetoacetyl-CoA + H+ + NADH <-> NAD+ + S 3 Hydroxybutyryl CoA | cytosol | - | WP_074472779.1 | -
3 hydroxyacyl CoA dehydratase  3 hydroxybutanoyl CoA | S 3 Hydroxybutyryl CoA <-> Crotonoyl-CoA + H2O | cytosol | - | WP_074472806.1 or WP_074475579.1 | -
Acetohydroxy acid isomeroreductase | (S)-2-Acetolactate + H+ + NADPH -> (R)-2,3-Dihydroxy-3-methylbutanoate + NADP+ | cytosol | 1.1.1.86 | WP_074473763.1 | -
3-ketoacyl-CoA thiolase | 3-Oxohexanoyl-CoA + CoA -> Acetyl-CoA + Butanoyl-CoA | cytosol | 2.3.1.9 | WP_074475600.1 or WP_074476651.1 | -
Hydroxymethylglutaryl CoA synthase (ir) | Acetoacetyl-CoA + Acetyl-CoA + H2O -> CoA + H+ + Hydroxymethylglutaryl CoA | cytosol | 2.3.3.10 | WP_074478883.1 | -
3-ketoacyl-CoA thiolase | 3-Oxooctanoyl-CoA + CoA -> Acetyl-CoA + Hexanoyl-CoA (n-C6:0CoA) | cytosol | 2.3.1.9 | WP_074475600.1 or WP_074476651.1 | -
3-ketoacyl-CoA thiolase | 3-Oxodecanoyl-CoA + CoA -> Acetyl-CoA + Octanoyl-CoA (n-C8:0CoA) | cytosol | 2.3.1.9 | WP_074475600.1 or WP_074476651.1 | -
3-ketoacyl-CoA thiolase | 3-Oxododecanoyl-CoA + CoA -> Acetyl-CoA + Decanoyl-CoA (n-C10:0CoA) | cytosol | 2.3.1.9 | WP_074475600.1 or WP_074476651.1 | -
3-ketoacyl-CoA thiolase | 3-Oxotetradecanoyl-CoA + CoA -> Acetyl-CoA + Dodecanoyl-CoA (n-C12:0CoA) | cytosol | 2.3.1.9 | WP_074475600.1 or WP_074476651.1 | -
3-ketoacyl-CoA thiolase | 3-Oxohexadecanoyl-CoA + CoA -> Acetyl-CoA + Tetradecanoyl-CoA (n-C14:0CoA) | cytosol | 2.3.1.9 | WP_074475600.1 or WP_074476651.1 | -
NADH oxidase | H+ + NADH + O2 -> Hydrogen peroxide + NAD+ | cytosol | 1.6.3.3 | WP_074475815.1 and WP_074478792.1 | -
OP4ENH3 | H2O + 2-Oxopent-4-enoate -> 4-Hydroxy-2-oxopentanoate | cytosol | 4.2.1.80 | WP_074477608.1 | -
HOPNTAL3 | 4-Hydroxy-2-oxopentanoate -> Acetaldehyde + Pyruvate | cytosol | 4.1.3.39 | WP_074478774.1 | -
L-alanine dehydrogenase | H+ + NADH + Ammonium + Pyruvate -> L-Alanine + H2O + NAD+ | cytosol | 1.4.1.1 | WP_074472931.1 | -
Phosphoglycerate mutase | 3-Phospho-D-glycerate <-> D-Glycerate 2-phosphate | cytosol | 5.4.2.12 | WP_074474564.1 | -

Genes: WP_074472931.1, WP_074474099.1, WP_074473205.1, WP_074476299.1, WP_083302845.1, WP_074474431.1, WP_074479322.1, WP_074472806.1, WP_074475579.1, WP_074479109.1, WP_074472779.1, WP_074478883.1, WP_074478774.1, WP_074473763.1, WP_074475600.1, WP_074476651.1, WP_074475815.1, WP_074478792.1, WP_074477608.1, WP_074474564.1